Pathway: Nitrogen metabolism - Bacterioplanes sanyensis
KEGG pathway bsan00910
Organism: Bacterioplanes sanyensis (Prokaryotes > Bacteria > other Gammaproteobacteria > Bacterioplanes)
Derived from the reference map by orthology, which does not show that the pathway is active here.
Class: Metabolism > Energy metabolism

The biological process of the nitrogen cycle is a complex interplay among different microorganisms catalyzing different reactions, where nitrogen is found in various oxidation states ranging from +5 in nitrate to -3 in ammonia. The core nitrogen cycle involves four reduction pathways and two oxidation pathways. Nitrogen fixation is the process of reducing atmospheric molecular nitrogen to ammonia, a biologically useful reduced form incorporated into amino acids and other vital compounds. The ability of fixing atmospheric nitrogen by the nitrogenase enzyme complex is present in restricted prokaryotes (diazotrophs). The other reduction pathways are assimilatory nitrate reduction and dissimilatory nitrate reduction both for conversion to ammonia, and denitrification. Denitrification is a respiration in which nitrate or nitrite is reduced as a terminal electron acceptor under low oxygen or anoxic conditions, producing gaseous nitrogen compounds (N2, NO and N2O) to the atmosphere. The two oxidation pathways are nitrification and anaerobic ammonium oxidation (anammox). Nitrification is the oxidation of ammonia (NH3) with oxygen into nitrite followed by the oxidation of nitrite into nitrate. The first step is performed by ammonia-oxidizing microorganisms (e.g., Nitrosomonas and Nitrosococcus) and the second step by nitrite-oxidizing microorganisms (e.g., Nitrobacter). Anammox is a biochemical process of oxidizing ammonium (NH4+) into dinitrogen gas (N2) using nitrite as an electron acceptor. It occurs in the anammoxosome, a membrane bound compartment inside the cytoplasm, of anammox bacteria (e.g., Planctomycetes).

Reactions
- Carbamoyl phosphate => Carbamate. ATP + Carbamate <=> ADP + Carbamoyl phosphate (R01395, EC 2.7.2.2). Catalysed by carbamate kinase: arcC (CHH28_02195).
- Ammonia => L-Glutamine. ATP + L-Glutamate + Ammonia <=> ADP + Orthophosphate + L-Glutamine (R00253, EC 6.3.1.2). Catalysed by glutamine synthetase: glnA (CHH28_03360).
- L-Glutamate <=> Ammonia. L-Glutamate + NAD+ + H2O <=> 2-Oxoglutarate + Ammonia + NADH + H+ (R00243, EC 1.4.1.2). Catalysed by glutamate dehydrogenase: CHH28_13430.
- L-Glutamate <=> Ammonia. L-Glutamate + NADP+ + H2O <=> 2-Oxoglutarate + Ammonia + NADPH + H+ (R00248, EC 1.4.1.13). Catalysed by glutamate synthase (NADPH) large chain: CHH28_01655; glutamate synthase (NADPH) small chain: CHH28_01650.
- L-Glutamine => L-Glutamate. 2 L-Glutamate + NADP+ <=> L-Glutamine + 2-Oxoglutarate + NADPH + H+ (R00114, EC 1.4.1.13). Catalysed by glutamate synthase (NADPH) large chain: CHH28_01655; glutamate synthase (NADPH) small chain: CHH28_01650.
- CO2 => HCO3-. HCO3- + H+ <=> CO2 + H2O (R10092, EC 4.2.1.1). Catalysed by carbonic anhydrase: CHH28_06690.

Compounds on the reference map, across all species
Oxygen; CO2; Ammonia; L-Glutamate; Formate; L-Glutamine; Nitrite; Carbamoyl phosphate; Hydroxylamine; Nitrate; HCO3-; Formamide; Nitric oxide; Nitrogen; Nitrile; Nitrous oxide; Cyanate; Carbamate; Hydrazine; Nitroalkane

Related pathways
- Arginine biosynthesis; Alanine, aspartate and glutamate metabolism; Cyanoamino acid metabolism; Glyoxylate and dicarboxylate metabolism; Methane metabolism; Other carbon fixation pathways
